Organism: Mus musculus (translated from human by orthology)

Regulation collected from pathway and interaction resources:
1. Creb1 (Cyclic AMP-responsive element-binding protein 1) induces transcription of [this gene product] [ExTRI, HOCOMOCO, JASPAR, NTNU.Curated, Pavlidis2021, TRRUST, DoRothEA confidence C; PMID 23469012]
2. Stat1 regulates transcription of [this gene product] [ARACNe-GTEx, JASPAR, PAZAR, DoRothEA confidence B; PMID 17558387]

Target: Laptm4b
Identifier: Q91XQ6
Protein name: Lysosomal-associated transmembrane protein 4B